# Bacillus velezensis 9D-6

Carbohydrate-active enzymes of this genome, by CAZy family (locus or protein name [GenBank protein]).
Taxonomy ID: 492670
Lineage: cellular organisms; Bacteria; Bacillati; Bacillota; Bacilli; Caryophanales; Bacillaceae; Bacillus; Bacillus subtilis group; Bacillus amyloliquefaciens group
Glycoside Hydrolases (GH) in 42 proteins; GlycosylTransferases (GT) in 42 proteins; Polysaccharide Lyases (PL) in 3 proteins; Carbohydrate Esterases (CE) in 8 proteins; Auxiliary Activitys (AA) in 1 proteins; Carbohydrate-Binding Modules (CBM) in 16 proteins

GH1 (5): B7941_08730 [ARJ74587.1]; B7941_04345 [ARJ73794.1]; B7941_01550 [ARJ73284.1]; B7941_01820 [ARJ73337.1]; B7941_12430 [ARJ75285.1]
GH3 (1): B7941_03605 [ARJ73658.1]
GH4 (3): B7941_16685 [ARJ76085.1]; B7941_01475 [ARJ73270.1]; B7941_06750 [ARJ74230.1]
GH5+CBM3 (1): B7941_11800 [ARJ75167.1]
GH11 (1): B7941_00470 [ARJ73082.1]
GH13 (3): B7941_04100 [ARJ73746.1]; B7941_06565 [ARJ74194.1]; B7941_17425 [ARJ76201.1]
GH13+CBM26 (1): B7941_04190 [ARJ73763.1]
GH16 (1): B7941_01690 [ARJ73312.1]
GH23 (3): B7941_17215 [ARJ76161.1]; B7941_12185 [ARJ75237.1]; B7941_08465 [ARJ74536.1]
GH26 (1): B7941_01565 [ARJ73287.1]
GH30 (2): B7941_12425 [ARJ75284.1]; B7941_11820 [ARJ75171.1]
GH32 (3): B7941_01215 [ARJ73223.1]; B7941_02430 [ARJ73447.1]; B7941_19205 [ARJ76531.1]
GH43 (2): B7941_16005 [ARJ75962.1]; B7941_01835 [ARJ73340.1]
GH43+CBM6 (1): B7941_11825 [ARJ75172.1]
GH43+CBM91 (1): B7941_11400 [ARJ75091.1]
GH46 (1): B7941_18155 [ARJ76338.1]
GH51 (2): B7941_15960 [ARJ75954.1]; B7941_15850 [ARJ75935.1]
GH53 (1): B7941_08700 [ARJ74581.1]
GH68 (1): B7941_02425 [ARJ73446.1]
GH73 (3): B7941_00055 [ARJ73004.1]; B7941_12920 [ARJ75375.1]; B7941_17145 [ARJ76148.1]
GH126 (1): B7941_04805 [ARJ73880.1]
GH171 (1): B7941_03600 [ARJ73657.1]
GHnc (1): B7941_06765 [ARJ74233.1]
GT1 (3): B7941_08800 [ARJ76689.1]; B7941_12335 [ARJ75266.1]; B7941_05620 [ARJ74024.1]
GT2 (15): B7941_06375 [ARJ74158.1]; B7941_09180 [ARJ74674.1]; B7941_19095 [ARJ76514.1]; B7941_04820 [ARJ73883.1]; B7941_01185 [ARJ76636.1]; B7941_09050 [ARJ74649.1]; B7941_00035 [ARJ73000.1]; B7941_12545 [ARJ75306.1]; B7941_19105 [ARJ76516.1]; B7941_19120 [ARJ76519.1]; B7941_00080 [ARJ73008.1]; B7941_06925 [ARJ74263.1]; B7941_19665 [ARJ76620.1]; B7941_01155 [ARJ73213.1]; B7941_06340 [ARJ74152.1]
GT4 (8): B7941_19660 [ARJ76619.1]; B7941_19125 [ARJ76520.1]; B7941_19115 [ARJ76518.1]; B7941_19685 [ARJ76624.1]; B7941_02360 [ARJ73434.1]; B7941_02375 [ARJ73437.1]; B7941_13315 [ARJ75449.1]; B7941_12880 [ARJ75367.1]
GT8 (1): B7941_01420 [ARJ73260.1]
GT26 (1): B7941_00045 [ARJ73002.1]
GT28 (2): B7941_10240 [ARJ74868.1]; B7941_12770 [ARJ75348.1]
GT51 (4): B7941_13245 [ARJ75435.1]; B7941_00910 [ARJ73165.1]; B7941_07830 [ARJ74416.1]; B7941_17550 [ARJ76744.1]
GT119 (4): B7941_01270 [ARJ73233.1]; B7941_10235 [ARJ74867.1]; B7941_00420 [ARJ73072.1]; B7941_10045 [ARJ74832.1]
GT122 (1): B7941_19110 [ARJ76517.1]
GTnc (3): B7941_01125 [ARJ73207.1]; B7941_06345 [ARJ76673.1]; B7941_06335 [ARJ74151.1]
PL1 (2): B7941_01805 [ARJ73334.1]; B7941_06425 [ARJ74167.1]
PL9 (1): B7941_19505 [ARJ76589.1]
CE4 (5): B7941_15030 [ARJ75784.1]; B7941_07580 [ARJ74367.1]; B7941_10985 [ARJ75012.1]; B7941_03525 [ARJ73646.1]; B7941_06670 [ARJ74214.1]
CE7 (1): B7941_04260 [ARJ73777.1]
CE9 (1): B7941_19400 [ARJ76568.1]
CE14 (1): B7941_13320 [ARJ75450.1]
AA10 (1): B7941_11495 [ARJ75108.1]
CBM50 (6): B7941_09595 [ARJ74750.1]; B7941_09010 [ARJ74641.1]; B7941_08940 [ARJ74627.1]; B7941_15505 [ARJ75871.1]; B7941_13585 [ARJ75501.1]; B7941_15645 [ARJ75898.1]
CBM50+CBM50 (2): B7941_07480 [ARJ74348.1]; B7941_12215 [ARJ75243.1]
CBM50+CBM50+CBM50+CBM50 (1): B7941_12330 [ARJ75265.1]
CBM50+CBM50+CBM50+CBM50+CBM50 (1): B7941_07455 [ARJ74343.1]
CBM50+CBM50+GH18 (2): B7941_02760 [ARJ73505.1]; B7941_09230 [ARJ74684.1]